Pathway: Tryptophan metabolism - Arabidopsis lyrata (lyrate rockcress)
KEGG pathway aly00380
Organism: Arabidopsis lyrata (lyrate rockcress) (Eukaryotes > Plants > Eudicots > Mustard family)
Derived from the reference map by orthology, which does not show that the pathway is active here.
Class: Metabolism > Amino acid metabolism

[Melatonin biosynthesis, plants, tryptophan => serotonin => melatonin (module M00936, partly present)]
(1) L-Tryptophan => Tryptamine. L-Tryptophan <=> Tryptamine + CO2 (R00685, EC 4.1.1.105, 4.1.1.28). Catalysed by aromatic-L-amino-acid/L-tryptophan decarboxylase: 9322341.
(2) Tryptamine => Serotonin. Reaction R12659. No gene is listed for this step.
(3) Serotonin => N-Acetylserotonin. Acetyl-CoA + Serotonin <=> CoA + N-Acetylserotonin (R02911, EC 2.3.1.87). Catalysed by aralkylamine N-acetyltransferase: 9327030, 9326732.
(4) N-Acetylserotonin => Melatonin. S-Adenosyl-L-methionine + N-Acetylserotonin <=> S-Adenosyl-L-homocysteine + Melatonin (R03130, EC 2.1.1.4). Catalysed by caffeic acid 3-O-methyltransferase / acetylserotonin O-methyltransferase / flavone 3'-O-methyltransferase: 9303555, 9303558, 9302099, 9302094; acetylserotonin O-methyltransferase, plant: 9305176, 9303160.

[Further reactions]
  5-Hydroxy-L-tryptophan => Serotonin. 5-Hydroxy-L-tryptophan <=> Serotonin + CO2 (R02701, EC 4.1.1.28). Catalysed by aromatic-L-amino-acid/L-tryptophan decarboxylase: 9322341.
  3-Hydroxyanthranilate => Cinnavalininate. 2 3-Hydroxyanthranilate + 4 Oxygen <=> Cinnavalininate + 2 Superoxide + 2 Hydrogen peroxide + 2 H+ (R02670, EC 1.11.1.6). Catalysed by catalase: 9326457, 110224639, 9305180.
  Indole-3-acetate => 2-Oxoindole-3-acetate. Indole-3-acetate + 2-Oxoglutarate + Oxygen <=> 2-Oxoindole-3-acetate + Succinate + CO2 (R12501, EC 1.14.11.-). Catalysed by 2-oxoglutarate-dependent dioxygenase: 9328851, 9326102.
  Indole-3-acetaldehyde => Indole-3-acetate. Indole-3-acetaldehyde + NAD+ + H2O <=> Indole-3-acetate + NADH + H+ (R02678, EC 1.2.1.3). Catalysed by aldehyde dehydrogenase (NAD+): 9313658, 9323192, 9303098, 9305234, 9326659, 9327349; aldehyde dehydrogenase family 7 member A1: 9327851.
  Indole-3-acetaldehyde => Indole-3-acetate. Indole-3-acetaldehyde + Oxygen + H2O <=> Indole-3-acetate + Hydrogen peroxide (R02681, EC 1.2.3.7). Catalysed by indole-3-acetaldehyde oxidase: 9310093; benzaldehyde dehydrogenase (NAD+) / indole-3-acetaldehyde oxidase: 9328289.
  Indolepyruvate => Indole-3-acetate. Indolepyruvate + NADPH + H+ + Oxygen <=> Indole-3-acetate + NADP+ + H2O + CO2 (R10181, EC 1.14.13.168). Catalysed by indole-3-pyruvate monooxygenase: 9315508, 9307540, 9325559, 9330209, 9305336, 9305549, 9310341, 9299702, 9299225, 9326505, 9325581.
  Indolepyruvate => L-Tryptophan. L-Methionine + Indolepyruvate <=> 4-Methylthio-2-oxobutanoic acid + L-Tryptophan (R12055, EC 2.6.1.-). Catalysed by aromatic aminotransferase: 9325360.
  (Indol-3-yl)acetamide => Indole-3-acetate. (Indol-3-yl)acetamide + H2O <=> Indole-3-acetate + Ammonia (R03096, EC 3.5.1.4). Catalysed by amidase: 9303173, 9325791.
  L-Tryptophan => Indole-3-acetaldehyde oxime. L-Tryptophan + 2 [Reduced NADPH---hemoprotein reductase] + 2 Oxygen <=> Indole-3-acetaldehyde oxime + 2 [Oxidized NADPH---hemoprotein reductase] + CO2 + 3 H2O (R08160, EC 1.14.14.156). Catalysed by tryptophan N-monooxygenase: 9302968; tryptophan N-monooxygenase: 9314677.
  Indole-3-acetaldehyde oxime => 3-Indoleacetonitrile. Indole-3-acetaldehyde oxime <=> 3-Indoleacetonitrile + H2O (R04093, EC 4.8.1.3). Catalysed by indoleacetaldoxime dehydratase: 9317198, 9315346.
  3-Indoleacetonitrile => Indole-3-acetate. 3-Indoleacetonitrile + 2 H2O <=> Indole-3-acetate + Ammonia (R03093, EC 3.5.5.1). Catalysed by nitrilase: 110228405, 9311726, 9313400.
  Indole-3-acetaldehyde oxime => S-(Indolylmethylthiohydroximoyl)-L-cysteine. Indole-3-acetaldehyde oxime + L-Cysteine + NADPH + Oxygen + H+ <=> S-(Indolylmethylthiohydroximoyl)-L-cysteine + NADP+ + 2 H2O (R08168, EC 1.14.14.45). Catalysed by aromatic aldoxime N-monooxygenase: 9303371.
  S-(Indolylmethylthiohydroximoyl)-L-cysteine => Indolylmethylthiohydroximate. S-(Indolylmethylthiohydroximoyl)-L-cysteine + H2O <=> Indolylmethylthiohydroximate + Pyruvate + Ammonia (R08170, EC 4.4.1.-). Catalysed by S-alkyl-thiohydroximate lyase SUR1: 9320279.
  Indolylmethylthiohydroximate => Indolylmethyl-desulfoglucosinolate. Indolylmethylthiohydroximate + UDP-glucose <=> Indolylmethyl-desulfoglucosinolate + UDP (R08164, EC 2.4.1.195). Catalysed by N-hydroxythioamide S-beta-glucosyltransferase: 9326668.
  Indolylmethyl-desulfoglucosinolate => Glucobrassicin. Indolylmethyl-desulfoglucosinolate + 3'-Phosphoadenylyl sulfate <=> Glucobrassicin + Adenosine 3',5'-bisphosphate (R08167, EC 2.8.2.24). Catalysed by aromatic desulfoglucosinolate sulfotransferase: 9323591.
  Glucobrassicin => 3-Indoleacetonitrile. Glucobrassicin + H2O <=> 3-Indoleacetonitrile + D-Glucose + Sulfate + Sulfur (R04094, EC 3.2.1.147). Catalysed by myrosinase: 110227146, 9330380, 9330381, 9310358, 9301704, 9330047.
  L-Tryptophan => Indolepyruvate. L-Tryptophan + Pyruvate <=> Indolepyruvate + L-Alanine (R10180, EC 2.6.1.99). Catalysed by L-tryptophan---pyruvate aminotransferase: 9305778, 9329339, 9323373.
  2-Oxoadipate => Glutaryl-CoA. 2-Oxoadipate + CoA + NAD+ <=> Glutaryl-CoA + CO2 + NADH + H+ (R01933, EC 1.2.1.-). Catalysed by dihydrolipoyl dehydrogenase: 9319102, 9321261, 9306249, 9330152; 2-oxoglutarate dehydrogenase E2 component (dihydrolipoamide succinyltransferase): 9300449, 9305659.
  Crotonoyl-CoA => (S)-3-Hydroxybutanoyl-CoA. (S)-3-Hydroxybutanoyl-CoA <=> Crotonoyl-CoA + H2O (R03026, EC 4.2.1.17). Catalysed by enoyl-CoA hydratase: 9306245.
  Acetoacetyl-CoA => Acetyl-CoA. 2 Acetyl-CoA <=> CoA + Acetoacetyl-CoA (R00238, EC 2.3.1.9). Catalysed by acetyl-CoA C-acetyltransferase: 9299401, 9299957.
  5-Hydroxykynurenine => 5-Hydroxykynurenamine. 5-Hydroxykynurenamine + CO2 <=> 5-Hydroxykynurenine (R04909, EC 4.1.1.28). Catalysed by aromatic-L-amino-acid/L-tryptophan decarboxylase: 9322341.
  5-Hydroxyindoleacetaldehyde => 5-Hydroxyindoleacetate. 5-Hydroxyindoleacetaldehyde + NAD+ + H2O <=> 5-Hydroxyindoleacetate + H+ + NADH (R04903, EC 1.2.1.3). Catalysed by aldehyde dehydrogenase (NAD+): 9313658, 9323192, 9303098, 9305234, 9326659, 9327349; aldehyde dehydrogenase family 7 member A1: 9327851.

[Compounds on the reference map, across all species]
Acetyl-CoA; L-Tryptophan; Anthranilate; 2-Oxoadipate; L-Kynurenine; Indolepyruvate; Acetoacetyl-CoA; Tryptamine; Indole; Glutaryl-CoA; 3-Hydroxyanthranilate; Indole-3-acetaldehyde; 5-Hydroxy-L-tryptophan; Serotonin; Crotonoyl-CoA; Indole-3-acetate; Indole-3-ethanol; N-Acetylserotonin; 7,8-Dihydroxykynurenate; (S)-3-Hydroxybutanoyl-CoA; 7,8-Dihydro-7,8-dihydroxykynurenate; 4-(2-Aminophenyl)-2,4-dioxobutanoate; Melatonin; 4-Hydroxy-2-quinolinecarboxylic acid; 2-Aminophenol; 2-Aminophenoxazin-3-one; N-Acetylisatin; 2-Aminomuconate; N-Acetylindoxyl; Xanthurenic acid; (Indol-3-yl)acetamide; L-Formylkynurenine; 2,3-Dihydroxyindole; Indole-3-acetaldehyde oxime; 3-Indoleacetonitrile; 3-Hydroxy-L-kynurenine; (Indol-3-yl)glycolaldehyde; gamma-Oxalocrotonate; 2-Formylaminobenzaldehyde; Quinolinate; 2-Aminomuconate semialdehyde; 2-Amino-3-carboxymuconate semialdehyde; 5-Hydroxyindoleacetaldehyde; 5-Hydroxyindoleacetate; 3-Hydroxykynurenamine; 4,8-Dihydroxyquinoline; 5-Hydroxykynurenamine; 4,6-Dihydroxyquinoline; Cinnavalininate; 5-(3'-Carboxy-3'-oxopropenyl)-4,6-dihydroxypicolinate; Formyl-N-acetyl-5-methoxykynurenamine; 6-Hydroxymelatonin; 3-Methylindolepyruvate; 4-(2-Amino-3-hydroxyphenyl)-2,4-dioxobutanoate; 5-Hydroxyindolepyruvate; Formyl-5-hydroxykynurenamine; 5-Hydroxy-N-formylkynurenine; 5-Hydroxykynurenine; 4-(2-Amino-5-hydroxyphenyl)-2,4-dioxobutanoate; Formylanthranilate; 5-(2'-Formylethyl)-4,6-dihydroxypicolinate; 5-(2'-Carboxyethyl)-4,6-dihydroxypicolinate; 5-(3'-Carboxy-3'-oxopropyl)-4,6-dihydroxypicolinate; Indoxyl; 5-Methoxytryptamine; 5-Methoxyindoleacetate; 6-Hydroxykynurenate; 8-Methoxykynurenate; 3-Methoxyanthranilate; 5-Hydroxyindoleacetylglycine; 3-Methyldioxyindole; 2-Formaminobenzoylacetate; Glucobrassicin; N-Methylserotonin; N-Methyltryptamine; Skatole; Picolinic acid; Indolylmethylthiohydroximate; Indolylmethyl-desulfoglucosinolate; S-(Indolylmethylthiohydroximoyl)-L-cysteine; N-Hydroxyl-tryptamine; (R)-(Indol-3-yl)lactate; 2-Oxoindole-3-acetate

[Related pathways]
  Glycolysis / Gluconeogenesis; Phenylalanine, tyrosine and tryptophan biosynthesis; Nicotinate and nicotinamide metabolism
